Organism: Cardinalis cardinalis. Proteins placed by automatic annotation (unreviewed entries).

Sub-pathway: dimethylallyl diphosphate from isopentenyl diphosphate
Step 1 of 1: isopentenyl-diphosphate Delta-isomerase (EC 5.3.3.2). Genes: Idi1 (CARCAR_R10621, A0A7K5M7F2)
  isopentenyl diphosphate = dimethylallyl diphosphate [RHEA:23284]

Pathway: dimethylallyl diphosphate biosynthesis (isoprenoid biosynthesis) in Cardinalis cardinalis.
